Organism: Panicum hallii
Source: PhalliiCyc enzyme list, placed on PMN pathways by enzyme name (computationally predicted pathway/genome database)

Reactions in order:
1. (2S)-naringenin + dioxygen + NADPH => apigenin + NADP+ + 2 H2O (EC 1.14.13)
   enzyme: flavone synthase, encoded by Pahal.7G311700
2. S-adenosyl-L-methionine + apigenin => S-adenosyl-L-homocysteine + genkwanin (EC 2.1.1)
   enzyme: apigenin 7-O-methyltransferase, encoded by Pahal.5G145300, Pahal.8G098400, Pahal.8G112200, Pahal.8G116500, Pahal.2G090300, Pahal.2G091500, Pahal.2G092000, Pahal.1G077232
3. genkwanin + dioxygen + NADPH + H+ => scutellarein 7-methyl ether + H2O + NADP+ (EC 1.14.13)
   no enzyme is linked to this step in the database
4. S-adenosyl-L-methionine + scutellarein 7-methyl ether => cirsimaritin + S-adenosyl-L-homocysteine + H+ (EC 2.1.1)
   no enzyme is linked to this step in the database
5. S-adenosyl-L-methionine + cirsimaritin => salvigenin + S-adenosyl-L-homocysteine + H+ (EC 2.1.1)
   no enzyme is linked to this step in the database
6. S-adenosyl-L-methionine + scutellarein 7-methyl ether => ladanein + S-adenosyl-L-homocysteine + H+ (EC 2.1.1)
   no enzyme is linked to this step in the database
   follows step 3
7. S-adenosyl-L-methionine + genkwanin => H+ + apigenin-7,4'-dimethyl ether + S-adenosyl-L-homocysteine (EC 2.1.1)
   no enzyme is linked to this step in the database
   follows step 2
8. apigenin-7,4'-dimethyl ether + dioxygen + NADPH + H+ => ladanein + H2O + NADP+ (EC 1.14.13)
   no enzyme is linked to this step in the database
9. S-adenosyl-L-methionine + ladanein => H+ + salvigenin + S-adenosyl-L-homocysteine (EC 2.1.1)
   no enzyme is linked to this step in the database
   follows step 6, 7

Genes (9): Pahal.7G311700, Pahal.5G145300, Pahal.8G098400, Pahal.8G112200, Pahal.8G116500, Pahal.2G090300, Pahal.2G091500, Pahal.2G092000, Pahal.1G077232

This is the pathway salvigenin biosynthesis

Identifier: PWY-7325
Pathway class: Flavone Biosynthesis
Linked pathways: naringenin -> flavonoid biosynthesis
Evidence in the reference record: computational

Summary (from the reference record of this pathway):
Salvigenin is a flavonoid found in sweet basil (Ocimum basilicum) and numerous other plant species [PMID 20804824, 21893325, 22923679]. Flavonoids are found throughout the plant kingdom where they play diverse and important physiological roles [PMID 21880658]. Many of these structurally diverse compounds also have an impact on human health and the enzymes involved in their production are attractive candidates for metabolic engineering [PMID 21732240]. Notably, salvigenin has neuroprotective effects, likely due to its antioxidant activity [PMID 22899171]. Flavone metabolism in basil appears to occur in complex manner. While apigenin appears to be a general precursor of this pathway multiple routes with varying orders of hydroxylation and methylation seem to be involved in the production of salvigenin [PMID 23184958]. A similar pattern is found in the downstream nevadensin biosynthesis pathway [PMID 23747095]. Both of these pathways take place in the peltate trichomes on basil leaves [PMID 23184958]. The pathway has been delineated based on the experimental approach of integrating biochemical, metabolic and transcript data which provide insights into substrate preferences for the various O-methyltransferases and metabolite fluxes within the metabolic network of salvigenin biosynthesis. The occurrence and availability of accumulating intermediates (genkwanin, apigenin-7,4'-dimethyl ether, ladanein, cirsimaritin and salvigenin) and key compounds such as apigenin and scutellarein 7-methyl ether obtained from metabolite profiles in connection with substrate affinities of 7-O (FOMT1+2), 6-O (FOMT4+6), and 4'-O-methyltransferases (FOMT3+5) directs the order of the metabolite decoration with methyl and hydroxyl groups in this pathway and indicates the most favorable biosynthetic route [PMID 22923679].
